# Ribosome biogenesis in eukaryotes - Streptomyces viridifaciens
KEGG pathway svr03008
Organism: Streptomyces viridifaciens (Prokaryotes > Bacteria > Actinomycetota > Streptomyces)
Derived from the reference map by orthology, which does not show that the pathway is active here.
Class: Genetic Information Processing > Translation

Ribosomes are the cellular factories responsible for making proteins. In eukaryotes, ribosome biogenesis involves the production and correct assembly of four rRNAs and about 80 ribosomal proteins. It requires hundreds of factors not present in the mature particle. In the absence of these proteins, ribosome biogenesis is stalled and cell growth is terminated even under optimal growth conditions. The primary pre-rRNA transcript is assembled into the 90S pre-ribosome, which contains both 40S and 60S assembly factors. Within this complex, the pre-rRNA is cleaved. pre-60S ribosomes are subjected to several sequential processing steps in the nucleoplasm involving numerous assembly intermediates before it is exported to the cytoplasm and matured into the 60S ribosomal subunit. The pre-40S ribosome is matured to the small ribosomal subunit in the cytoplasm by cleavage.

Genes:
CP971_11125: ribonuclease III [K03685; EC 3.1.26.3]
CP971_21890: oligoribonuclease [K13288; EC 3.1.-.-]
